GMP biosynthesis via salvage pathway in Paracoccus liaowanqingii

Class: Purine metabolism. Proteins placed by automatic annotation (unreviewed entries).

Sub-pathway: GMP from guanine
Step 1 of 1: hypoxanthine phosphoribosyltransferase (EC 2.4.2.8); xanthine phosphoribosyltransferase (EC 2.4.2.22). Genes: gpt (E4L95_07900, A0A4P7HLE9)
  GMP + diphosphate = guanine + 5-phospho-alpha-D-ribose 1-diphosphate [RHEA:25424]
  IMP + diphosphate = hypoxanthine + 5-phospho-alpha-D-ribose 1-diphosphate [RHEA:17973]
  XMP + diphosphate = xanthine + 5-phospho-alpha-D-ribose 1-diphosphate [RHEA:10800]
